Acetyl-CoA biosynthesis in Ceratocystis platani

Class: Metabolic intermediate biosynthesis. Proteins placed by automatic annotation (unreviewed entries).

Sub-pathway: acetyl-CoA from acetate
Step 1 of 2: acetate kinase (EC 2.7.2.1). Genes: CFO_g900 (A0A0F8B793)
  acetate + ATP = acetyl phosphate + ADP [RHEA:11352]
